Ufsp1
Organism: Mus musculus (translated from human by orthology)
Evidence: text mining, prediction, high-throughput screens or automatic expansion of pathway diagrams; not curated as such by hand
Identifier: Q9CZP0
Protein name: Ufm1-specific protease 1

Text-mined or predicted regulation:
Transcription factors without a cited paper, each regulates transcription of Ufsp1: Egr1, Ets1, Foxa1, Stat1, Tfap2c [PAZAR, DoRothEA confidence D]; Irf2, Klf13 [ReMap, DoRothEA confidence D]; Spi1 [ENCODE-proximal]